Organism: Triticum dicoccoides
Source: MapMan bin assignment (PLAZA 5.0)

Genes assigned to this bin (4):
LOC119316965 LOC119322878 LOC119355477 TRIDC2BG051620

MapMan bin: Protein homeostasis > autophagy > phagophore expansion > ATG8-binding cargo receptor activities > cargo receptor protein (NBR1)
Identifier: 19.3.3.1.2
Parent bin: Protein homeostasis > autophagy > phagophore expansion > ATG8-binding cargo receptor activities
